# CSF3
Organism: Homo sapiens
Modification: phosphorylation
Evidence: text mining, prediction, high-throughput screens or automatic expansion of pathway diagrams; not curated as such by hand; the effect may be indirect
Protein name: Granulocyte colony-stimulating factor

Proteins and sites reported downstream:
1. ACE: Ser1299 [REACH; PMID 29549541]
2. GAB2: Tyr643 [REACH; PMID 18644434]
3. STAT3: Tyr705 [REACH; PMID 18203738]; Ser727 [REACH, Sparser; PMID 10336453, 11071637]